One subsystem of 1702285.3 (emmamglass/ProbioticsAndWomensHealth), a genome-scale metabolic model of Intestinimonas gabonensis: 11 reactions and 10 genes.
The model file names no subsystems; reactions are grouped by the subsystem or pathway that their identifiers have in BiGG, VMH, KEGG or MetaCyc, so a group may be only a fragment of its pathway.
The model names genes by KEGG entries, such as fpla:A4U99_09285. These are probably homologs, not this organism's own genes.

1. Tyrosine Transaminase, EC 2.6.1.1, 2.6.1.5, 2.6.1.57
   L-Tyrosine + 2-Oxoglutarate ⇌ p-hydroxyphenylpyruvate + L-Glutamate  (cytosol)
   Genes: fpla:A4U99_09285 or ibu:IB211_01501 or mdv:C5Q96_00430

2. R08774, EC 2.1.1.201
   S-Adenosyl-L-methionine + 2-Polyprenyl-6-methoxy-1,4-benzoquinone ⇌ 2-Polyprenyl-3-methyl-6-methoxy-1,4-benzoquinone + S-Adenosyl-homocysteine + H+  (cytosol)
   Genes: tbh:Tbon_07090

3. S-Adenosyl-L-Methione:Demethylmenaquinone Methyltransferase, EC 2.1.1.163
   2dmmq7 + S-Adenosyl-L-methionine ⇌ mql7 + S-Adenosyl-homocysteine + H+  (cytosol)
   Genes: tbh:Tbon_07090

4. S-adenosyl-L-methione:demethylmenaquinol methyltransferase, EC 2.1.1.163
   Demethylmenaquinol + S-Adenosyl-L-methionine ⇌ Menaquinol + S-Adenosyl-homocysteine + H+  (cytosol)
   Genes: tbh:Tbon_07090

5. Nadh:Menaquinone Oxidoreductase, EC 1.6.5.2
   NADH + H+ + mql7 ⇌ NAD + Menaquinol  (cytosol)
   Genes: tom:BWR18_00805 or dml:Dmul_08400 or dat:HRM2_16600

6. rxn03397_c, EC 2.1.1.201
   2-Octaprenyl-6-methoxy-1,4-benzoquinone + S-Adenosyl-L-methionine → 2-Octaprenyl-3-methyl-6-methoxy-1,4-benzoquinone + S-Adenosyl-homocysteine + H+  (cytosol)
   Genes: tbh:Tbon_07090

7. rxn04674, EC 2.1.1.163
   Demethylphylloquinone + S-Adenosyl-L-methionine → Vitamin K1 + S-Adenosyl-homocysteine + H+  (cytosol)
   Genes: tbh:Tbon_07090

8. 4-Hydroxybenzoyl-CoA hydrolase, EC 3.1.2.23
   4-Hydroxybenzoyl-CoA + H2O → 4-Hydroxybenzoate + CoA + H+  (cytosol)
   Genes: gsn:YC6258_02578

9. Sephchc Synthase, EC 2.2.1.9
   Isochorismate + 2-Oxoglutarate + H+ → 2-Succinyl-5-enolpyruvyl-6-hydroxy-3-cyclohexene-1-carboxylate + CO2  (cytosol)
   Genes: tpi:TREPR_2540

10. R07502, EC 5.5.1.24
   2,3-Dimethyl-5-phytylquinol → gamma-Tocopherol  (cytosol)
   Genes: cpy:Cphy_1141

11. R07503
   2-Methyl-6-phytylquinol → delta-Tocopherol  (cytosol)
   Genes: cpy:Cphy_1141

Subsystem: Ubiquinone and other terpenoid-quinone biosynthesis